Regulon: Pavir.3KG387800 targets
Species: Panicum virgatum
Database: PlantRegMap
Method: promoter motif matches that lie in conserved elements or pass the FunTFBS conservation filter

Targets with a functional binding site (FunTFBS) (40):
Pavir.3NG037500, Pavir.9NG518400, Pavir.9NG814100, Pavir.3NG071700, Pavir.2KG344100, Pavir.3KG138400, Pavir.5NG525200, Pavir.3KG225500, Pavir.3NG310600, Pavir.6KG309100, Pavir.J066000, Pavir.7KG220200, Pavir.1NG532800, Pavir.3KG026800, Pavir.6NG193200, Pavir.2KG366800, Pavir.3NG038000, Pavir.1NG072400, Pavir.9KG326000, Pavir.1KG184500, Pavir.J763300, Pavir.2KG462100, Pavir.4NG345800, Pavir.J486300, Pavir.J244800,
Pavir.5NG413000, Pavir.9KG126300, Pavir.1NG072300, Pavir.1NG126200, Pavir.J763200, Pavir.9KG273500, Pavir.6NG087600, Pavir.9NG360000, Pavir.7NG220300, Pavir.4NG280400, Pavir.1NG339300, Pavir.3NG228700, Pavir.2KG521700, Pavir.9NG035000, Pavir.6KG370100

Targets with a motif in a conserved element (99):
Pavir.1KG192100, Pavir.1KG285100, Pavir.1KG415100, Pavir.1KG416200, Pavir.1KG421000, Pavir.1KG446000, Pavir.1KG506300, Pavir.1NG015000, Pavir.1NG211500, Pavir.1NG376300, Pavir.1NG483400, Pavir.2KG015200, Pavir.2KG037900, Pavir.2KG358400, Pavir.2KG395300, Pavir.2KG401500, Pavir.2NG006500, Pavir.2NG147200, Pavir.2NG205700, Pavir.2NG377400, Pavir.2NG442600, Pavir.2NG443000, Pavir.2NG460900, Pavir.2NG461000, Pavir.2NG523100,
Pavir.2NG558800, Pavir.3KG034400, Pavir.3KG051600, Pavir.3KG064300, Pavir.3KG107200, Pavir.3KG131000, Pavir.3KG283000, Pavir.3KG310900, Pavir.3KG313500, Pavir.3KG363400, Pavir.3KG487100, Pavir.3KG487200, Pavir.3KG515900, Pavir.3KG539100, Pavir.3NG200200, Pavir.3NG227000, Pavir.3NG278600, Pavir.3NG291200, Pavir.4KG010100, Pavir.4KG309800, Pavir.4NG089500, Pavir.4NG328600, Pavir.4NG328700, Pavir.5KG254900, Pavir.5KG339700,
Pavir.5KG415300, Pavir.5KG439700, Pavir.5KG451200, Pavir.5KG464100, Pavir.5KG509100, Pavir.5KG622300, Pavir.5KG743700, Pavir.5NG117900, Pavir.5NG225200, Pavir.5NG236800, Pavir.5NG395900, Pavir.5NG584800, Pavir.6KG028800, Pavir.6KG063000, Pavir.6NG072200, Pavir.6NG114100, Pavir.6NG179000, Pavir.6NG259900, Pavir.6NG283400, Pavir.7KG330400, Pavir.7KG346800, Pavir.7NG064700, Pavir.7NG086100, Pavir.7NG177000, Pavir.7NG219000,
Pavir.7NG317500, Pavir.8KG332600, Pavir.8KG371300, Pavir.8KG372100, Pavir.8KG373100, Pavir.8NG052600, Pavir.8NG205800, Pavir.8NG324800, Pavir.9KG404100, Pavir.9KG554800, Pavir.9NG051300, Pavir.9NG065300, Pavir.9NG385600, Pavir.9NG394400, Pavir.9NG472300, Pavir.9NG477200, Pavir.9NG514200, Pavir.9NG569100, Pavir.9NG640300, Pavir.J009200, Pavir.J071500, Pavir.J250800, Pavir.J465400, Pavir.J586100
